Glycogen biosynthesis in Mycobacterium heidelbergense

Class: Glycan biosynthesis. Proteins placed by automatic annotation (unreviewed entries).

Member: glucose-1-phosphate adenylyltransferase (EC 2.7.7.27). Genes: glgC (BST25_07580, A0A1X0DSX9)
  alpha-D-glucose 1-phosphate + ATP + H(+) = ADP-alpha-D-glucose + diphosphate [RHEA:12120]
Member: maltokinase (EC 2.7.1.175). Genes: BST25_05155 (A0A1X0DSH9)
  D-maltose + ATP = alpha-maltose 1-phosphate + ADP + H(+) [RHEA:31915]
Member: starch synthase (maltosyl-transferring) (EC 2.4.99.16). Genes: glgE (BST25_07965, A0A1X0DR38)
  alpha-maltose 1-phosphate + [(1->4)-alpha-D-glucosyl](n) = [(1->4)-alpha-D-glucosyl](n+2) + phosphate [RHEA:42692]
Other members. Genes: glgB (BST25_07970, A0A1X0DRD4)
